FAD biosynthesis in Parvibacter caecicola

Class: Cofactor biosynthesis. Proteins placed by automatic annotation (unreviewed entries).

Sub-pathway: FAD from FMN
Step 1 of 1: FAD synthase (EC 2.7.7.2); riboflavin kinase (EC 2.7.1.26). Genes: ribF (E5982_00125, A0A4T9TCH3)
  FMN + ATP + H(+) = FAD + diphosphate [RHEA:17237]
  riboflavin + ATP = FMN + ADP + H(+) [RHEA:14357]
